Clusters of the STRING functional association network
Organism: Corynebacterium matruchotii ATCC 14266
Each line gives the genes, then the name.

EFM48754.1, EFM48777.1, EFM49004.1, EFM48850.1, EFM48677.1 -> Transmembrane
EFM48228.1, EFM48231.1, EFM48276.1, EFM48357.1, EFM48268.1, EFM49238.1, EFM48733.1, EFM48409.1, EFM49175.1, EFM48725.1, EFM48816.1, EFM48450.1, EFM49242.1 -> Mostly uncharacterized, incl. Peptidase S1B, and Methyltransferase domain
EFM49175.1, EFM48725.1, EFM48816.1, EFM48450.1, EFM49242.1 -> Mixed, incl. Tetracyclin repressor-like, C-terminal domain superfamily
EFM48228.1, EFM48231.1, EFM48276.1, EFM48357.1, EFM48268.1 -> Mixed, incl. Peptidase S1B, and Signal
EFM48406.1, EFM48841.1, EFM48969.1, EFM48664.1, EFM48783.1 -> Uncharacterized
EFM48317.1, EFM48250.1, EFM48277.1, EFM48307.1, EFM48310.1 -> Signal
EFM49580.1, EFM49368.1, EFM49716.1, EFM49522.1, EFM49420.1 -> Protein of unknown function DUF3558
EFM49769.1, EFM50015.1, EFM49931.1, EFM50147.1, EFM49991.1, EFM50140.1 -> Uncharacterized
pheT, glyA, purH, purN, thyA, folA, adk, folD, guaA, EFM49753.1, guaB, EFM50072.1, purK, purE, fhs, pyrD, EFM48936.1, EFM48799.1, gmk, pyrF, carB, carA, pyrC, pyrB, pyrR, EFM48621.1, EFM48890.1, apt, EFM48757.1, thyX, gcvP, gcvT, gcvH, EFM49609.1, EFM49389.1, EFM49519.1, pyrE, purA, purT, tilS, hpt, purD, purB, purC, purS, purQ, purL, purF, purM -> Ribonucleoside monophosphate metabolic process, and Glycine metabolic process
EFM48399.1, EFM49176.1, EFM48989.1, EFM48882.1, EFM48782.1, EFM49155.1 -> Uncharacterized
pheT, glyA, purH, purN, thyA, folA, adk, folD, guaA, EFM49753.1, guaB, EFM50072.1, purK, purE, fhs, EFM48936.1, EFM48799.1, gmk, apt, thyX, gcvP, gcvT, gcvH, EFM49609.1, purA, purT, tilS, hpt, purD, purB, purC, purS, purQ, purL, purF, purM -> Purine nucleoside monophosphate metabolic process, and Glycine metabolic process
EFM50318.1, EFM49728.1, EFM50101.1, EFM50265.1, EFM49929.1 -> Mixed, incl. Antitoxin VbhA-like
glyA, purH, purN, thyA, folA, folD, purK, purE, fhs, thyX, gcvP, gcvT, gcvH, purT, purD, purC, purS, purQ, purL, purF, purM -> De novo IMP biosynthetic process, and Glycine metabolic process
purH, purN, purK, purE, purD, purC, purS, purQ, purL, purF, purM -> De novo IMP biosynthetic process
purH, purN, purD, purF, purM -> De novo IMP biosynthetic process
glyA, folD, fhs, gcvP, gcvT, gcvH -> Glycine metabolic process, and Tetrahydrofolate interconversion
pheT, adk, guaA, EFM49753.1, guaB, EFM48936.1, EFM48799.1, gmk, apt, purA, tilS, hpt, purB -> GMP metabolic process, and AMP metabolic process
pheT, guaA, EFM49753.1, guaB, EFM48936.1, EFM48799.1, gmk, apt -> GMP metabolic process, and Purine salvage
pyrD, pyrF, carB, carA, pyrC, pyrB, pyrR, EFM49389.1, EFM49519.1, pyrE -> De novo UMP biosynthetic process
carB, carA, pyrC, pyrB, pyrR -> Pyrimidine biosynthesis
mscL, whiA, EFM49093.1, EFM48576.1, EFM48445.1, ribE, EFM48853.1, fmt, def, priA, metK -> Mixed, incl. Riboflavin metabolic process, and NusB family
EFM48445.1, ribE, EFM48853.1, fmt, def, priA -> Mixed, incl. Riboflavin metabolic process, and NusB family
trxA, trxB, trxA-2, EFM48178.1, EFM48181.1, EFM47773.1, EFM50312.1, EFM50213.1, ahpD, EFM50294.1, EFM50033.1, EFM50185.1, EFM50041.1, EFM50098.1, EFM49768.1, EFM50012.1, groS, groL, msrB, EFM48838.1, mtr, dnaJ-2, hrcA, EFM49179.1, clpX, clpP, clpP-2, clpS, EFM48460.1, msrA, EFM49393.1, EFM49328.1, EFM49528.1, cvpA, EFM49405.1, dnaK, grpE, dnaJ, EFM49707.1, clpB, EFM49263.1, groL-2, clpC, EFM49691.1, EFM49573.1, EFM49342.1, EFM49546.1 -> Mixed, incl. Protein folding, and Oxidoreductase activity, acting on a sulfur group of donors
EFM48178.1, EFM48181.1, EFM50312.1, EFM50033.1, EFM50185.1, EFM50041.1, EFM50098.1, EFM49768.1, EFM50012.1, groS, groL, dnaJ-2, hrcA, EFM49179.1, clpX, clpP, clpP-2, clpS, EFM49393.1, EFM49405.1, dnaK, grpE, dnaJ, EFM49707.1, clpB, EFM49263.1, groL-2, clpC -> Protein folding, and Tetratricopeptide-like helical domain superfamily
EFM50312.1, groS, groL, dnaJ-2, hrcA, clpX, clpP, clpP-2, clpS, EFM49405.1, dnaK, grpE, dnaJ, EFM49707.1, clpB, groL-2, clpC -> Protein folding, and Clp protease
EFM50312.1, groS, groL, dnaJ-2, hrcA, EFM49405.1, dnaK, grpE, dnaJ, EFM49707.1, clpB, groL-2 -> Protein folding
EFM49405.1, dnaK, grpE, dnaJ, EFM49707.1, clpB -> Stress response, and Glycocalyx
clpX, clpP, clpP-2, clpS, clpC -> Clp protease, and Clp ATPase, C-terminal
EFM48178.1, EFM48181.1, EFM50033.1, EFM50185.1, EFM50041.1, EFM50098.1, EFM49768.1, EFM50012.1, EFM49179.1, EFM49393.1, EFM49263.1 -> Tetratricopeptide-like helical domain superfamily, and Phosphorus-oxygen lyase activity
EFM48181.1, EFM50185.1, EFM50041.1, EFM50098.1, EFM49179.1, EFM49263.1 -> Tetratricopeptide-like helical domain superfamily, and GTPase activity
trxA, trxB, trxA-2, EFM47773.1, EFM50213.1, ahpD, EFM50294.1, msrB, EFM48838.1, mtr, EFM48460.1, msrA -> Oxidoreductase activity, acting on a sulfur group of donors, and Peroxidase
trxA, trxB, trxA-2, EFM47773.1, mtr -> Disulfide oxidoreductase activity
EFM50213.1, ahpD, EFM50294.1, EFM48838.1, EFM48460.1 -> Peroxidase, and LysR, substrate-binding
trmU, EFM47766.1, EFM50296.1, EFM49788.1, truA, EFM48572.1, ribF, truB, EFM49468.1, EFM49347.1 -> Mixed, incl. tRNA pseudouridine synthesis, and FMN
trmU, EFM47766.1, EFM48572.1, ribF, truB -> Mixed, incl. PUA domain superfamily, and Polyamine metabolic process
dnaB, EFM48328.1, dnaN, recF, EFM48358.1, gyrB, EFM48388.1, EFM48331.1, EFM48242.1, EFM48315.1, gyrA, EFM48346.1, uvrA, uvrB, polA, ligA, EFM48164.1, EFM47841.1, EFM48157.1, EFM47740.1, EFM48108.1, EFM47946.1, EFM47831.1, xseA, xseB, EFM47974.1, dnaX, recR, EFM50146.1, holB, EFM50023.1, EFM49727.1, EFM49975.1, uvrC, ruvB, ruvA, ruvC, EFM49098.1, EFM48405.1, recX, recA, EFM48901.1, dnaE, dinB, dnaG, recO, holA, EFM49036.1, EFM48594.1, topA, radA -> Catalytic activity, acting on DNA, and Homologous recombination
dnaB, EFM48328.1, dnaN, uvrA, uvrB, polA, ligA, EFM48164.1, EFM47841.1, EFM48157.1, EFM47740.1, EFM48108.1, EFM47946.1, EFM47831.1, EFM47974.1, dnaX, recR, EFM50146.1, holB, EFM50023.1, EFM49727.1, EFM49975.1, uvrC, ruvB, ruvA, ruvC, EFM49098.1, EFM48405.1, recX, recA, EFM48901.1, dnaE, dinB, dnaG, recO, holA, EFM49036.1, EFM48594.1, topA, radA -> Homologous recombination, and Nucleotide excision repair
dnaB, EFM48328.1, dnaN, uvrA, uvrB, ligA, EFM48164.1, EFM47974.1, dnaX, recR, EFM50146.1, holB, EFM50023.1, EFM49727.1, EFM49975.1, uvrC, ruvB, ruvA, ruvC, EFM49098.1, recX, recA, EFM48901.1, dnaE, dinB, dnaG, recO, holA, EFM49036.1, radA -> Homologous recombination, and Nucleotide excision repair
uvrA, uvrB, EFM47974.1, recR, EFM50023.1, EFM49727.1, EFM49975.1, uvrC, ruvB, ruvA, ruvC, EFM49098.1, recX, recA, recO, radA -> DNA repair, and UvrD/REP helicase N-terminal domain
uvrA, uvrB, EFM47974.1, EFM50023.1, EFM49727.1, EFM49975.1, uvrC -> UvrD-like DNA helicase, C-terminal, and DNA excision
